Tetrahydrofolate interconversion in Bipolaris victoriae FI3

Class: One-carbon metabolism. Proteins placed by automatic annotation (unreviewed entries).

Member: glycine hydroxymethyltransferase (EC 2.1.2.1). Genes: COCVIDRAFT_40663 (W7ECZ3), COCVIDRAFT_107569 (W7EDD4)
  (6R)-5,10-methylene-5,6,7,8-tetrahydrofolate + glycine + H2O = (6S)-5,6,7,8-tetrahydrofolate + L-serine [RHEA:15481]
Other members. Genes: COCVIDRAFT_99325 (W7E9G2), COCVIDRAFT_108682 (W7EC15), COCVIDRAFT_21994 (W7EWR5)
